Pathway: Pathogenic Escherichia coli infection - Buttiauxella sp. 3AFRM03
KEGG pathway buf05130
Organism: Buttiauxella sp. 3AFRM03 (Prokaryotes > Bacteria > Enterobacteria > Buttiauxella)
Genes are placed on KEGG's reference pathway by orthology. The organism may not use every step.
Class: Human Diseases > Infectious disease: bacterial

[Genes]
  gap (D8682_03385): type I glyceraldehyde-3-phosphate dehydrogenase [K00134; EC 1.2.1.12]
  gap (D8682_18895): type I glyceraldehyde-3-phosphate dehydrogenase [K00134; EC 1.2.1.12]
  D8682_24840: glyceraldehyde-3-phosphate dehydrogenase [K00134; EC 1.2.1.12]
